A KEGG organism pathway
Organism: Bosea vaviloviae (Prokaryotes > Bacteria > Alphaproteobacteria > Allobosea)
The steps and any description are KEGG's general ones. This genome's genes are matched to them by orthology.

## Reactions
L-Tyrosine <=> 3-(4-Hydroxyphenyl)pyruvate. L-Tyrosine + 2-Oxoglutarate <=> 3-(4-Hydroxyphenyl)pyruvate + L-Glutamate (R00734, EC 2.6.1.1, 2.6.1.9). Catalysed by aspartate aminotransferase: BHK69_17075, BHK69_21550, BHK69_17405, BHK69_26350; histidinol-phosphate aminotransferase: BHK69_10215, BHK69_29265.
Prephenate => 3-(4-Hydroxyphenyl)pyruvate. Prephenate + NAD+ <=> 3-(4-Hydroxyphenyl)pyruvate + CO2 + NADH + H+ (R01728, EC 1.3.1.12). Catalysed by cyclohexadieny/prephenate dehydrogenase: BHK69_10220; prephenate dehydrogenase: BHK69_26125.

The pathway described above: Novobiocin biosynthesis - Bosea vaviloviae
KEGG pathway bvv00401
Class: Metabolism > Biosynthesis of other secondary metabolites
